Hydrogen sulfide biosynthesis in Streptomonospora litoralis

Class: Sulfur metabolism. Proteins placed by automatic annotation (unreviewed entries).

Sub-pathway: sulfite from sulfate
Step 2 of 3: adenylyl-sulfate kinase (EC 2.7.1.25). Genes: sat (EKD16_20255, A0A4P6Q5C2)
  adenosine 5'-phosphosulfate + ATP = 3'-phosphoadenylyl sulfate + ADP + H(+) [RHEA:24152]
